93221.13 (emmamglass/ProbioticsAndWomensHealth): Taurine and hypotaurine metabolism
Organism: Pandoraea pulmonicola
5 reactions and 7 genes.
The model file names no subsystems; reactions are grouped by the subsystem or pathway that their identifiers have in BiGG, VMH, KEGG or MetaCyc, so a group may be only a fragment of its pathway.
Gene identifiers with a prefix, such as ppul:RO07_14020, appear to be sequence matches in KEGG and can belong to other species.

1. (5-L-Glutamyl)-Peptide:Taurine 5-Glutamyltransferase, EC 2.3.2.2
   Taurine + (5-L-Glutamyl)-peptide <=> 5-Glutamyl-taurine + Peptide  (cytosol)
   Genes: ppul:RO07_14020 or ppul:RO07_14095 or hpaz:K756_11830

2. Acetate Kinase (Ec:2.7.2.1), EC 2.7.2.15
   ATP + Acetate <=> ADP + Acetylphosphate  (cytosol)
   Genes: achr:C2U31_11105

3. Acetyl-Coa:Phosphate Acetyltransferase, EC 2.3.1.8
   Phosphate + Acetyl-CoA <=> CoA + Acetylphosphate  (cytosol)
   Genes: ppul:RO07_12130

4. Taurine:ferricytochrome-c oxidoreductase (deaminating), EC 1.4.2.-
   H2O + 2 Cytochrome c3+ + Taurine <=> NH3 + 2 H+ + 2 Cytochrome c2+ + Sulfoacetaldehyde  (cytosol)
   Genes: bxe:Bxe_B0684

5. Acetyl-Phosphate:Sulfite S-Acetyltransferase (Acyl-Phosphate, EC 2.3.3.15
   Sulfoacetaldehyde + Phosphate => Acetylphosphate + Sulfite  (cytosol)
   Genes: ppul:RO07_12135